# Bdellovibrio sp. HAGR004

Carbohydrate-active enzymes of this genome, by CAZy family (locus or protein name [GenBank protein]).
Taxonomy ID: 3113895
Lineage: cellular organisms; Bacteria; Pseudomonadati; Bdellovibrionota; Bdellovibrionia; Bdellovibrionales; Pseudobdellovibrionaceae; Bdellovibrio; unclassified Bdellovibrio
Glycoside Hydrolases (GH) in 12 proteins; GlycosylTransferases (GT) in 31 proteins; Carbohydrate Esterases (CE) in 2 proteins; Carbohydrate-Binding Modules (CBM) in 3 proteins

GH3
  HAGR004_40310 [BFD69009.1]
  HAGR004_38810 (NagZ) [BFD68859.1]
GH23
  HAGR004_36630 [BFD68641.1]
  HAGR004_06250 [BFD65603.1]
  HAGR004_14170 [BFD66395.1]
  HAGR004_27240 [BFD67702.1]
  HAGR004_33790 [BFD68357.1]
  HAGR004_11600 [BFD66138.1]
  HAGR004_28480 [BFD67826.1]
  HAGR004_35260 (MltF) [BFD68504.1]
GH23+CBM50+CBM50
  HAGR004_28470 [BFD67825.1]
GH171
  HAGR004_38760 [BFD68854.1]
GT1
  HAGR004_41640 [BFD69142.1]
  HAGR004_41590 (fragment) [BFD69137.1]
GT2
  HAGR004_14890 [BFD66467.1]
  HAGR004_14970 (fragment) [BFD66475.1]
  HAGR004_21710 [BFD67149.1]
  HAGR004_14990 [BFD66477.1]
  HAGR004_14880 [BFD66466.1]
  HAGR004_15540 [BFD66532.1]
  HAGR004_14930 [BFD66471.1]
  HAGR004_15090 [BFD66487.1]
  HAGR004_23950 [BFD67373.1]
GT4
  HAGR004_17610 [BFD66739.1]
  HAGR004_07800 [BFD65758.1]
GT9
  HAGR004_24410 (fragment) [BFD67419.1]
  HAGR004_06970 [BFD65675.1]
  HAGR004_06980 [BFD65676.1]
  HAGR004_22860 [BFD67264.1]
GT17
  HAGR004_17600 [BFD66738.1]
  HAGR004_40910 (fragment) [BFD69069.1]
GT19
  HAGR004_24470 (LpxB) [BFD67425.1]
GT28
  HAGR004_33410 (MurG) [BFD68319.1]
GT30
  HAGR004_22870 [BFD67265.1]
GT51
  HAGR004_34670 [BFD68445.1]
  HAGR004_38680 [BFD68846.1]
  HAGR004_02140 [BFD65192.1]
  HAGR004_10110 (MtgA) [BFD65989.1]
GT119
  HAGR004_33420 (FtsW) [BFD68320.1]
  HAGR004_14180 (RodA) [BFD66396.1]
GT121
  HAGR004_14810 [BFD66459.1]
GTnc
  HAGR004_14980 [BFD66476.1]
  HAGR004_28500 [BFD67828.1]
CE4
  HAGR004_05640 [BFD65542.1]
CE11
  HAGR004_13980 (LpxC) [BFD66376.1]
CBM50
  HAGR004_14080 [BFD66386.1]
CBM92
  HAGR004_10420 [BFD66020.1]